Organism: Microbacterium mangrovi. Proteins placed by automatic annotation (unreviewed entries).

Member: glycerol-3-phosphate dehydrogenase [NAD(P)(+)] (EC 1.1.1.94); glycerol-3-phosphate dehydrogenase (NAD(+)) (EC 1.1.1.8). Genes: gpsA (LK09_12060, A0A0B2A1W2)
  sn-glycerol 3-phosphate + NAD(+) = dihydroxyacetone phosphate + NADH + H(+) [RHEA:11092]
  sn-glycerol 3-phosphate + NADP(+) = dihydroxyacetone phosphate + NADPH + H(+) [RHEA:11096]

Pathway: glycerophospholipid metabolism (membrane lipid metabolism) in Microbacterium mangrovi.
